Pathway: Peroxisome - Paracoccus pantotrophus
KEGG pathway ppan04146
Organism: Paracoccus pantotrophus (Prokaryotes > Bacteria > Alphaproteobacteria > Paracoccus)
Genes are placed on KEGG's reference pathway by orthology. The organism may not use every step.
Class: Cellular Processes > Transport and catabolism

Peroxisomes are essential organelles that play a key role in redox signalling and lipid homeostasis. They contribute to many crucial metabolic processes such as fatty acid oxidation, biosynthesis of ether lipids and free radical detoxification. The biogenesis of peroxisomes starts with the early peroxins PEX3, PEX16 and PEX19 and proceeds via several steps. The import of membrane proteins into peroxisomes needs PEX19 for recognition, targeting and insertion via docking at PEX3. Matrix proteins in the cytosol are recognized by peroxisomal targeting signals (PTS) and transported to the docking complex at the peroxisomal membrane. Peroxisomes' deficiencies lead to severe and often fatal inherited peroxisomal disorders (PD). PDs are usually classified in two groups. The first group is disorders of peroxisome biogenesis which include Zellweger syndrome, and the second group is single peroxisomal enzyme deficiencies.

Genes:
ESD82_00610: NADP-dependent isocitrate dehydrogenase [K00031; EC 1.1.1.42]
ESD82_04845: aminotransferase class V-fold PLP-dependent enzyme [K00830; EC 2.6.1.44, 2.6.1.45, 2.6.1.51]
ESD82_18220: aminotransferase class V-fold PLP-dependent enzyme [K00830; EC 2.6.1.44, 2.6.1.45, 2.6.1.51]
ESD82_20615: malonyl-CoA decarboxylase [K01578; EC 4.1.1.9]
ESD82_01845: hydroxymethylglutaryl-CoA lyase [K01640; EC 4.1.3.4]
ESD82_14625: hydroxymethylglutaryl-CoA lyase [K01640; EC 4.1.3.4]
ESD82_03895: CoA transferase [K01796; EC 5.1.99.4]
ESD82_21090: long-chain fatty acid--CoA ligase [K01897; EC 6.2.1.3]
ESD82_12080: superoxide dismutase [K04564; EC 1.15.1.1]
ESD82_01695: superoxide dismutase family protein [K04565; EC 1.15.1.1]
